Lipopolysaccharide biosynthesis in Sedimentisphaera salicampi

Class: Bacterial outer membrane biogenesis. Proteins placed by automatic annotation (unreviewed entries).

Member: 3-deoxy-8-phosphooctulonate synthase (EC 2.5.1.55). Genes: kdsA (STSP1_00484, A0A1W6LK44)
  D-arabinose 5-phosphate + phosphoenolpyruvate + H2O = 3-deoxy-alpha-D-manno-2-octulosonate-8-phosphate + phosphate [RHEA:14053]
